EMBL GEMs Sphingobium japonicum UT26S: genome-scale metabolic model of Sphingobium japonicum UT26S
Built automatically with CarveMe from the RefSeq genome (Machado et al. 2018, PMID 30192979).

The model has 1694 reactions, 1225 metabolites and 754 genes. Metabolites by compartment: cytosol 878, periplasm 187, extracellular space 160.
The model file names no subsystems; reactions are grouped by the subsystem or pathway that their identifiers have in BiGG, VMH, KEGG or MetaCyc, so a group may be only a fragment of its pathway.

Subsystems (reactions, genes):
- Exchange and demand reactions: 162, 0
- Transport, Inner Membrane: 139, 43
- Cofactor and Prosthetic Group Biosynthesis: 129, 95
- Glycerophospholipid metabolism: 119, 18
- Cell Envelope Biosynthesis: 114, 40
- Alternate Carbon Metabolism: 89, 74
- Nucleotide Salvage Pathway: 78, 42
- Transport, Outer Membrane Porin: 70, 4
- Transport: 60, 32
- Membrane Lipid Metabolism: 56, 39
- Inorganic Ion Transport and Metabolism: 39, 26
- Transport, Outer Membrane: 31, 16
- Transport, extracellular: 31, 12
- Arginine and proline metabolism: 28, 25
- Murein Recycling: 27, 20
- Reactions with no subsystem: 22, 16
- Purine and Pyrimidine Biosynthesis: 21, 20
- Glycolysis / Gluconeogenesis: 20, 24
- Tyrosine, Tryptophan, and Phenylalanine Metabolism: 20, 21
- Oxidative Phosphorylation: 20, 30
- Valine, leucine, and isoleucine metabolism: 18, 18
- Aromatic Compounds Degradation, Toluene Pathway: 17, 7
- Methionine Metabolism: 15, 13
- Histidine metabolism: 15, 15
- Amino acids and related molecules: 14, 8
- PHAs Metabolism: 14, 1
- Cysteine Metabolism: 13, 21
- Threonine and Lysine Metabolism: 13, 18
- Folate Metabolism: 13, 11
- Murein Biosynthesis: 12, 8
- Membrane Metabolism: 11, 2
- Aromatic Compound degradation: 11, 6
- Pentose phosphate pathway: 11, 9
- Pyruvate metabolism: 10, 11
- Citric Acid Cycle: 10, 10
- Carbohydrates and related molecules: 9, 4
- Aromatic Compounds Degradation, B Ketoadipate pathway: 8, 8
- Glycine and Serine Metabolism: 8, 9
- Tyrosine metabolism: 7, 8
- Nitrogen metabolism: 7, 7
- Central Metabolism: 7, 10
- Anaplerotic Reactions: 7, 9
- Vitamins and Cofactor Biosynthesis: 6, 4
- Alanine and Aspartate Metabolism: 6, 9
- Lysine metabolism: 6, 6
- Fatty acid activation: 6, 7
- Xylan Metabolism: 6, 4
- Lipids: 5, 4
- Sulfur metabolism: 5, 4
- Valine, leucine and isoleucine degradation: 5, 4
- Amino Acid Metabolism: 4, 5
- 4 hydroxyphenylacetate catabolism: 4, 2
- Glutamate metabolism: 4, 5
- Methylglyoxal Metabolism: 4, 4
- NAD Metabolism: 4, 3
- Fatty Acid Degradation: 3, 10
- Lysine biosynthesis: 3, 2
- Nucleotide Metabolism: 3, 3
- Folate biosynthesis: 3, 2
- Polyprenyl Metabolism: 3, 2
- Fatty Acid Metabolism: 3, 0
- Fructose and mannose metabolism: 3, 2
- Phosphate and sulfur: 3, 0
- Glyoxylate Metabolism: 3, 2
- Glycine, serine, alanine, and threonine metabolism: 3, 3
- Butanoate metabolism: 2, 4
- Nucleotides: 2, 3
- TCA cycle: 2, 2
- 1 2 Propanediol Catabolism: 2, 1
- Redox Metabolism: 2, 2
- Starch and sucrose metabolism: 2, 3
- Other Amino Acid Metabolism: 2, 3
- Pyrimidine metabolism: 2, 1
- Riboflavin metabolism: 2, 2
- Putative Transporters: 2, 1
- Glucan Metabolism: 2, 3
- Glutathione metabolism: 2, 3
- Laminarine Metabolism: 2, 3
- Biomass and maintenance functions: 2, 2
- Respiration: 2, 1
- Nucleotides and nucleic acids: 2, 3
- Pentose and glucuronate interconversions: 2, 1
- Cofactor Metabolism: 2, 1
- Benzoate degradation: 1, 3
- Urea cycle and metabolism of amino groups: 1, 1
- Aminosugars metabolism: 1, 0
- Pyruvate Met: 1, 1
- Coenzymes and prosthetic groups: 1, 1
- Purine metabolism (De novo): 1, 2
- IMP Biosynthesis: 1, 2
- Stickland Reaction: 1, 1
- Urea cycle/amino group metabolism: 1, 0
- Glycine, serine and threonine metabolism: 1, 0
- Cellulose Metabolism: 1, 0
- Alternate Carbon and Nitrogen source, Amines and Polyamines Metabolism: 1, 1
- Purine metabolism: 1, 0
- UTP/CTP de novo Synthesis: 1, 1
- Membrane bioenergetics: 1, 0
- Glycolysis: 1, 0
- Galactose metabolism: 1, 0
- Glyoxylate and dicarboxylate metabolism: 1, 2
- Glycerolipid metabolism: 1, 2
- Calvin cycle/Pentose phosphate pathway: 1, 1
- Respiratory chain: 1, 0
- Energy Metabolism: 1, 0
- Photosynthesis: 1, 1
- Inositol phosphate metabolism: 1, 1
- Inositol Metabolism: 1, 1
- Propanoate metabolism: 1, 1
- Other: 1, 0
- Photorespiration/Glyoxylate Degredation: 1, 1
- Aromatic Acid Breakdown: 1, 1
- Vitamin B6 metabolism: 1, 1
- PEP-dependent transporter: 1, 0
- Secondary transporters: 1, 0
- Oxidoreduction of electron transfer metabolites: 1, 1
- SUC transport: 1, 0
- Lipopolysaccharide biosynthesis: 1, 1
- Cofactor and Prosthetic Group Metabolism: 1, 4
- Tryptophan metabolism: 1, 1
- UREA CYCLE: 1, 3

Biomass reaction Biomass reaction: 0.000215957 10-Formyltetrahydrofolate + 0.497466 L-Alanine + 0.000215957 S-Adenosyl-L-methionine + 0.286451 L-Arginine + 0.233442 L-Asparagine + 0.233442 L-Aspartate + 52.4155 ATP + 0.00504062 Calcium + 0.00504062 Chloride + 0.000557809 Coenzyme A + 9.68419e-05 Co2+ + 0.129292 CTP + 0.000686609 Cu2+ + 0.0886878 L-Cysteine + 0.0253397 DATP + 0.0261638 DCTP + 0.0261638 DGTP + 0.0253397 DTTP + 0.000215957 Flavin adenine dinucleotide oxidized + 0.00650293 Fe2+ + 0.00756142 Fe3+ + 0.254849 L-Glutamine + 0.254849 L-Glutamate + 0.59329 Glycine + 0.208303 GTP + 47.0666 H2O + 0.0917461 L-Histidine + 0.281354 L-Isoleucine + 0.189029 Potassium + 0.436303 L-Leucine + 0.332324 L-Lysine + 0.148832 L-Methionine + 0.00840103 Magnesium + 0.000215957 5,10-Methylenetetrahydrofolate + 0.000669178 Mn2+ + 9.68419e-05 Menaquinol 8 + 0.00177318 Nicotinamide adenine dinucleotide + 0.000432883 Nicotinamide adenine dinucleotide phosphate + 0.179414 L-Phenylalanine + 0.214074 L-Proline + 0.000215957 Pyridoxal 5'-phosphate + 0.000215957 Riboflavin + 0.208977 L-Serine + 0.004201 Sulfate + 0.000215957 5,6,7,8-Tetrahydrofolate + 0.000215957 Thiamine diphosphate + 0.245675 L-Threonine + 0.0550478 L-Tryptophan + 0.133541 L-Tyrosine + 0.0968419 Undecaprenyl-diphospho-N-acetylmuramoyl-(N-acetylglucosamine)-L-ala-D-glu-meso-2,6-diaminopimeloyl-D-ala-D-ala + 0.139553 UTP + 0.409798 L-Valine + 0.000330231 Zinc => 52.2462 ADP + 52.2462 H+ + 52.242 Phosphate + 0.749462 Diphosphate